adenosine ribonucleotides de novo biosynthesis

Organism: Musa balbisiana
Source: MbalbisianaCyc enzyme list, placed on PMN pathways by enzyme name (computationally predicted pathway/genome database)

Reactions in order:
1. L-aspartate + IMP + GTP => adenylosuccinate + phosphate + GDP + 2 H+ (EC 6.3.4.4; ADENYLOSUCCINATE-SYNTHASE-RXN)
   enzyme: adenylosuccinate synthetase, encoded by ITC1587_BCHRUN_RANDOM_G37361, ITC1587_BCHRUN_RANDOM_G37363, ITC1587_BCHR1_G02023
2. adenylosuccinate => AMP + fumarate (EC 4.3.2.2; AMPSYN-RXN)
   enzyme: adenylosuccinate lyase, encoded by ITC1587_BCHR8_G21784
3. ATP + AMP <=> 2 ADP (EC 2.7.4.3; ADENYL-KIN-RXN)
   enzyme: adenylate kinase, encoded by ITC1587_BCHR10_G29246, ITC1587_BCHR10_G29882, ITC1587_BCHR9_G27687, ITC1587_BCHR9_G27688, ITC1587_BCHR10_G30372, ITC1587_BCHR6_G15883, ITC1587_BCHR11_G31827, ITC1587_BCHR11_G32501, ITC1587_BCHR4_G08760, ITC1587_BCHR6_G17764, ITC1587_BCHR7_G21104, ITC1587_BCHR1_G01572, ITC1587_BCHR8_G25017

Genes (17): ITC1587_BCHRUN_RANDOM_G37361, ITC1587_BCHRUN_RANDOM_G37363, ITC1587_BCHR1_G02023, ITC1587_BCHR8_G21784, ITC1587_BCHR10_G29246, ITC1587_BCHR10_G29882, ITC1587_BCHR9_G27687, ITC1587_BCHR9_G27688, ITC1587_BCHR10_G30372, ITC1587_BCHR6_G15883, ITC1587_BCHR11_G31827, ITC1587_BCHR11_G32501, ITC1587_BCHR4_G08760, ITC1587_BCHR6_G17764, ITC1587_BCHR7_G21104, ITC1587_BCHR1_G01572, ITC1587_BCHR8_G25017

Identifier: PWY-7219
Pathway class: Purine Riboucleotide De Novo Biosynthesis
Part of: superpathway of purine nucleotides de novo biosynthesis I; superpathway of adenosine nucleotides de novo biosynthesis I
Linked pathways: IMP -> Inosine-5'-phosphate Biosynthesis; L-aspartate -> L-aspartate biosynthesis; ADP -> ATP biosynthesis -> adenosine deoxyribonucleotides de novo biosynthesis I
Evidence in the reference record: experimental

Summary (from the reference record of this pathway):
The first purine nucleotide that is synthesized de novo is IMP (IMP). IMP is converted to adenylo-succinate by the enzyme adenylosuccinate synthetase, and the later is converted to the first adenosine nucleotide, AMP (AMP), by the action of adenylosuccinate lyase. AMP is phosphorylated to ADP and subsequently to ATP. The first reaction is catalyzed by adenylate kinase. Reactions that convert ADP to ATP are numerous and found in multiple pathways, including fueling pathways such as anaerobic respiration, TCA-cycle based aerobic respiration, fermentation, and glycolysis. However, a major source for this conversion is the ATP synthase complex, which is membrane bound and utilizes the proton gradient across membranes to phosphorylate ADP. This is the reaction depicted in this pathway. ADP can also be converted to the deoxy form. In bacterial systems genetic studies indicate that the majority of de novo purine biosynthetic genes are unlinked but may act as a single unit of regulation controlled by the `purR' repressor protein [PMID 2404765].
